One subsystem of Path2Models BMID000000140942, a genome-scale metabolic model of Ostreococcus tauri: 18 reactions and 24 genes.
The model assigns no subsystems; reactions are grouped by the KEGG pathway of their KEGG reaction, so a group may be only a fragment of its pathway. Arrows are two-way because the pipeline did not curate directions.

- H(+) + 6-O-phosphono-D-glucono-1,5-lactone + NADPH ⇌ NADP(+) + beta-D-glucose 6-phosphate(2-) in the intracellular. D-glucose-6-phosphate:NADP+ 1-oxidoreductase (EC 1.1.1.49), encoded by OT_ostta05g04590 [Ot05g04760].
- CO(2) + D-ribulose 5-phosphate(2-) + NADPH ⇌ 6-phosphonatooxy-D-gluconate + NADP(+) in the intracellular. 6-phospho-D-gluconate:NADP+ 2-oxidoreductase (decarboxylating) (EC 1.1.1.-, 1.1.1.44), encoded by OT_ostta07g04260 [Ot07g04130].
- H(+) + glutathione disulfide(2-) + NADPH ⇌ NADP(+) + 2 glutathione in the intracellular. glutathione:NADP+ oxidoreductase (EC 1.6.4.2, 1.8.1.7), encoded by OT_ostta02g00130 [Ot02g00200].
- hydrogen peroxide + 2 glutathione ⇌ glutathione disulfide(2-) + 2 H2O in the intracellular. glutathione:hydrogen-peroxide oxidoreductase (EC 1.11.1.9), encoded by OT_ostta08g00470 [Ot08g00440] or Ot08g03350.
- H(+) + glutathione + ADP + phosphate ⇌ glycine + ATP + L-gamma-glutamyl-L-cysteinate(1-) in the intracellular. gamma-L-glutamyl-L-cysteine:glycine ligase (ADP-forming) (EC 6.3.2.3), encoded by OT_ostta06g01430 [Ot06g01620].
- H2O + R-S-Cysteinylglycine ⇌ S-alkyl-L-cysteine + glycine in the intracellular. R04951 (EC 3.4.11.1, 3.4.11.2, 3.4.11.23, 3.4.13.-), encoded by OT_ostta13g02500 [Ot13g02610] or OT_ostta05g01870 [Ot05g01900].
- H2O + L-cysteinylglycine ⇌ glycine + L-cysteine zwitterion in the intracellular. L-cysteinylglycine dipeptidase (EC 3.4.11.1, 3.4.11.2, 3.4.11.23, 3.4.13.-, 3.4.13.18, 3.4.13.3), encoded by OT_ostta13g02500 [Ot13g02610] or OT_ostta05g01870 [Ot05g01900].
- hexyl group + R-S-Glutathione ⇌ glutathione + RX in the intracellular. RX:glutathione R-transferase (EC 2.5.1.18), encoded by OT_ostta01g00130 [Ot01g00130] or OT_ostta02g01240 [Ot02g02800] or OT_ostta04g03320 [Ot04g03500] or OT_ostta05g04340 [Ot05g04450] or OT_ostta08g02480 [Ot08g02420] or OT_ostta12g02410 [Ot12g02440] or OT_ostta16g00470 [Ot16g00420].
- H(+) + trypanothione disulfide(1+) + NADPH ⇌ trypanothione(1+) + NADP(+) in the intracellular. trypanathione:NADP+ oxidoreductase (EC 1.8.1.12), encoded by OT_ostta01g00090 [Ot01g00100] or OT_ostta12g01230 [Ot12g01290].
- H2O + 2'-deoxyribonucleoside diphosphate + trypanothione disulfide(1+) ⇌ trypanothione(1+) + ribonucleoside diphosphate in the intracellular. 2'-deoxyribonucleoside-diphosphate:trypanothione-disulfide 2'-oxidoreductase (EC 1.17.4.1), encoded by OT_ostta01g00090 [Ot01g00100] or OT_ostta12g01230 [Ot12g01290].
- H2O + trypanothione disulfide(1+) + a primary alcohol ⇌ trypanothione(1+) + alkyl hydroperoxide in the intracellular. trypanothione:hydroperoxide oxidoreductase (EC 1.11.1.15), encoded by OT_ostta01g00090 [Ot01g00100] or OT_ostta12g01230 [Ot12g01290].
- H2O + 2'-deoxyribonucleoside diphosphate + Tryparedoxin disulfide ⇌ ribonucleoside diphosphate + Tryparedoxin in the intracellular. 2'-deoxyribonucleoside-diphosphate:tryparedoxin-disulfide 2'-oxidoreductase (EC 1.17.4.1), encoded by OT_ostta01g00090 [Ot01g00100] or OT_ostta12g01230 [Ot12g01290].
- 2 H2O + L-dehydroascorbate ⇌ ascorbate + hydrogen peroxide in the intracellular. L-ascorbate:hydrogen-peroxide oxidoreductase (EC 1.11.1.11, 1.11.1.7), encoded by OT_ostta01g03640 [Ot01g03570] or OT_ostta08g00190 [Ot08g00200] or OT_ostta09g00500 [Ot09g00500].
- H(+) + L-ornithinium(1+) ⇌ putrescine + CO(2) in the intracellular. L-ornithine carboxy-lyase (putrescine-forming) (EC 4.1.1.17), encoded by OT_ostta04g03960 [Ot04g04130].
- H(+) + spermidine(3+) + 5'-S-methyl-5'-thioadenosine ⇌ putrescine + S-adenosylmethioninaminium in the intracellular. S-adenosylmethioninamine:putrescine 3-aminopropyltransferase (EC 2.5.1.16), encoded by OT_ostta06g00580 [Ot06g00700] or OT_ostta11g01100 [Ot11g01200].
- H(+) + 5'-S-methyl-5'-thioadenosine + spermine(4+) ⇌ spermidine(3+) + S-adenosylmethioninaminium in the intracellular. S-adenosylmethioninamine:spermidine 3-aminopropyltransferase (EC 2.5.1.16, 2.5.1.22), encoded by OT_ostta06g00580 [Ot06g00700] or OT_ostta11g01100 [Ot11g01200].
- H(+) + 5'-S-methyl-5'-thioadenosine + aminopropylcadaverine ⇌ S-adenosylmethioninaminium + cadaverine in the intracellular. S-adenosylmethioninamine:cadaverine 3-aminopropyltransferase (EC 2.5.1.16), encoded by OT_ostta06g00580 [Ot06g00700] or OT_ostta11g01100 [Ot11g01200].
- 2 H2O + ATP + 5-oxo-L-prolinate ⇌ H(+) + ADP + L-glutamate + phosphate in the intracellular. 5-oxo-L-proline amidohydrolase (ATP-hydrolysing) (EC 3.5.2.9), encoded by OT_ostta06g02110 [Ot06g02310].

Subsystem: Glutathione metabolism